Peptide metabolism in Staphylococcus lentus ERR2221130
Subsystem of AGORA2 Staphylococcus lentus ERR2221130, a genome-scale metabolic model of Staphylococcus lentus ERR2221130, version 2.01. It holds 18 reactions and 4 genes.

reaction | equation | compartment | EC | gene rule | PMID
ALAASP1c: Hydrolysis of L-alanyl-L-aspartate | L-alanyl-L-aspartate + Water ⇌ L-alanine + L-aspartate | cytosol | 3.4.11.23 | ERR2221130.contigs.RAST.CDS.1849 or ERR2221130.contigs.RAST.CDS.1223 or ERR2221130.contigs.RAST.CDS.2657 or ERR2221130.contigs.RAST.CDS.1797 | -
ALAGLN1c: Hydrolysis of L-alanyl-L-glutamine | L-alanyl-L-glutamine + Water ⇌ L-alanine + L-glutamine | cytosol | 3.4.11.23 | ERR2221130.contigs.RAST.CDS.1849 or ERR2221130.contigs.RAST.CDS.1223 or ERR2221130.contigs.RAST.CDS.2657 or ERR2221130.contigs.RAST.CDS.1797 | -
ALAGLU1c: Hydrolysis of L-alanyl-L-glutamate | L-alanyl-L-glutamate + Water ⇌ L-alanine + L-glutamate | cytosol | 3.4.11.23 | ERR2221130.contigs.RAST.CDS.1849 or ERR2221130.contigs.RAST.CDS.1223 or ERR2221130.contigs.RAST.CDS.2657 or ERR2221130.contigs.RAST.CDS.1797 | -
ALAGLY1c: Hydrolysis of L-alanylglycine | L-alanylglycine + Water ⇌ L-alanine + Glycine | cytosol | 3.4.11.23 | ERR2221130.contigs.RAST.CDS.1849 or ERR2221130.contigs.RAST.CDS.1223 or ERR2221130.contigs.RAST.CDS.2657 or ERR2221130.contigs.RAST.CDS.1797 | -
ALAHIS1c: Hydrolysis of L-alanyl-L-histidine | L-alanyl-L-histidine + Water ⇌ L-alanine + L-histidine | cytosol | 3.4.11.23 | ERR2221130.contigs.RAST.CDS.1849 or ERR2221130.contigs.RAST.CDS.1223 or ERR2221130.contigs.RAST.CDS.2657 or ERR2221130.contigs.RAST.CDS.1797 | -
ALALEU1c: Hydrolysis of L-alanyl-L-leucine | L-alanyl-L-leucine + Water ⇌ L-alanine + L-leucine | cytosol | 3.4.11.23 | ERR2221130.contigs.RAST.CDS.1849 or ERR2221130.contigs.RAST.CDS.1223 or ERR2221130.contigs.RAST.CDS.2657 or ERR2221130.contigs.RAST.CDS.1797 | -
ALATHR1c: Hydrolysis of L-alanyl-L-threonine | L-alanyl-L-threonine + Water ⇌ L-alanine + L-threonine | cytosol | 3.4.11.23 | ERR2221130.contigs.RAST.CDS.1849 or ERR2221130.contigs.RAST.CDS.1223 or ERR2221130.contigs.RAST.CDS.2657 or ERR2221130.contigs.RAST.CDS.1797 | -
METALA1c: Hydrolysis of L-methionyl-L-alanine | Water + L-methionyl-L-alanine ⇌ L-alanine + L-methionine | cytosol | 3.4.11.23 | ERR2221130.contigs.RAST.CDS.1849 or ERR2221130.contigs.RAST.CDS.1223 or ERR2221130.contigs.RAST.CDS.2657 or ERR2221130.contigs.RAST.CDS.1797 | -
GLYMET1c: Hydrolysis of Glycyl-L-methionine | Glycyl-L-methionine + Water ⇌ Glycine + L-methionine | cytosol | 3.4.11.23 | ERR2221130.contigs.RAST.CDS.1849 or ERR2221130.contigs.RAST.CDS.1223 or ERR2221130.contigs.RAST.CDS.2657 or ERR2221130.contigs.RAST.CDS.1797 | -
GLYASN1c: Hydrolysis of Glycyl-L-asparagine | Glycyl-L-asparagine + Water ⇌ L-asparagine + Glycine | cytosol | 3.4.11.23 | ERR2221130.contigs.RAST.CDS.1849 or ERR2221130.contigs.RAST.CDS.1223 or ERR2221130.contigs.RAST.CDS.2657 or ERR2221130.contigs.RAST.CDS.1797 | -
GLYASP1c: Hydrolysis of Glycyl-L-aspartate | Glycyl-L-aspartate + Water ⇌ L-aspartate + Glycine | cytosol | 3.4.11.23 | ERR2221130.contigs.RAST.CDS.1849 or ERR2221130.contigs.RAST.CDS.1223 or ERR2221130.contigs.RAST.CDS.2657 or ERR2221130.contigs.RAST.CDS.1797 | -
GLYGLN1c: Hydrolysis of Glycyl-L-glutamine | Glycyl-L-glutamine + Water ⇌ L-glutamine + Glycine | cytosol | 3.4.11.23 | ERR2221130.contigs.RAST.CDS.1849 or ERR2221130.contigs.RAST.CDS.1223 or ERR2221130.contigs.RAST.CDS.2657 or ERR2221130.contigs.RAST.CDS.1797 | -
GLYGLU1c: Hydrolysis of Glycyl-L-glutamate | Glycyl-L-glutamate + Water ⇌ L-glutamate + Glycine | cytosol | 3.4.11.23 | ERR2221130.contigs.RAST.CDS.1849 or ERR2221130.contigs.RAST.CDS.1223 or ERR2221130.contigs.RAST.CDS.2657 or ERR2221130.contigs.RAST.CDS.1797 | -
GLYLEUHYDROc: Hydrolysis of Glycylleucine | Glycylleucine + Water ⇌ Glycine + L-leucine | cytosol | 3.4.11.2 | ERR2221130.contigs.RAST.CDS.1849 or ERR2221130.contigs.RAST.CDS.1223 or ERR2221130.contigs.RAST.CDS.2657 or ERR2221130.contigs.RAST.CDS.1797 | -
GLYPHEHYc: Hydrolysis of Glycylphenylalanine | Glycylphenylalanine + Water ⇌ Glycine + L-phenylalanine | cytosol | 3.4.11.2 | ERR2221130.contigs.RAST.CDS.1849 or ERR2221130.contigs.RAST.CDS.1223 or ERR2221130.contigs.RAST.CDS.2657 or ERR2221130.contigs.RAST.CDS.1797 | -
GLYPROPRO1c: Hydrolysis of Prolylglycine | Glycylproline + Water ⇌ Glycine + L-proline | cytosol | 3.4.13.18 | ERR2221130.contigs.RAST.CDS.1849 or ERR2221130.contigs.RAST.CDS.1223 or ERR2221130.contigs.RAST.CDS.2657 or ERR2221130.contigs.RAST.CDS.1797 | -
GLYTYR1c: Hydrolysis of Glycyl-L-tyrosine | Glycyl-L-tyrosine + Water ⇌ Glycine + L-tyrosine | cytosol | 3.4.11.23 | ERR2221130.contigs.RAST.CDS.1849 or ERR2221130.contigs.RAST.CDS.1223 or ERR2221130.contigs.RAST.CDS.2657 or ERR2221130.contigs.RAST.CDS.1797 | -
AMPTASEGC: Gly-Cys aminopeptidase | Gly-Cys + Water → L-cysteine + Glycine | cytosol | - | ERR2221130.contigs.RAST.CDS.1849 or ERR2221130.contigs.RAST.CDS.1223 or ERR2221130.contigs.RAST.CDS.2657 or ERR2221130.contigs.RAST.CDS.1797 | -

Genes: ERR2221130.contigs.RAST.CDS.1849, ERR2221130.contigs.RAST.CDS.1223, ERR2221130.contigs.RAST.CDS.2657, ERR2221130.contigs.RAST.CDS.1797